MapMan bin: Cell cycle organisation > cytokinesis > phragmoplast microtubule organization > protein kinase (RUK)
Species: Oryza brachyantha
Database: MapMan bin assignment (PLAZA 5.0)
Identifier: 13.4.3.3
Parent bin: Cell cycle organisation > cytokinesis > phragmoplast microtubule organization

Genes assigned to this bin (1):
- OB01G20120
